A KEGG organism pathway
Organism: Arvicanthis niloticus (African grass rat) (Eukaryotes > Animals > Mammals > Rodents)
Projected from a reference pathway through KEGG orthologs, so not all of it need apply to this organism.

[Interactions and regulation (reference wiring, genes placed by orthology)]
117709131 [CDKN2A] inhibits Mdm2.
Mdm2 inhibits Tp53.
Tp53 induces expression of Fas, Bax, Bak1, Pmaip1 and Bbc3 (this link is lost in the disease state).
Faslg activates Fas.
Fas activates Fadd.
Fadd activates Casp8.
Casp8 activates Casp3 and Bid.
Casp8 activates Atm and Tp53 by phosphorylation.
Atm activates Tp53 by phosphorylation.
Erbb2 activates Pik3cb group (Pik3cb, Pik3ca, Pik3cd, Pik3r3, Pik3r2, Pik3r1).
Erbb2 indirectly activates Mapk3/Mapk1.
Pik3cb group activates Pdpk1.
Pdpk1 activates Akt1/Akt2/Akt3.
Akt1/Akt2/Akt3 activates Cdkn1a by phosphorylation.
Akt1/Akt2/Akt3 inhibits Bad and Casp9 by phosphorylation.
Akt1/Akt2/Akt3 indirectly activates Xiap group (Xiap, Birc5, 117699887 [BIRC2_3], 117699964 [BIRC2_3], 143439696 [BIRC2_3], 143439697 [BIRC2_3]).
Xiap group inhibits Casp3 and Casp9.
Casp9 activates Casp3.
Cdkn1a inhibits Casp3 and Map3k5.
Bad inhibits Bcl2l1 and Bcl2.
Bcl2 inhibits Bax and Bak1.
Bcl2l1 inhibits Bax and Bak1.
Mapk3/Mapk1 inhibits Bad by phosphorylation.
Cycs group (Cycs, 117700217 [CYC], 117701548 [CYC], 117704117 [CYC], 117717119 [CYC]) binds Apaf1.
The complex of Apaf1 + Cycs group activates Casp9.
Pmaip1 inhibits Bcl2l1 and Bcl2.
Bbc3 inhibits Bcl2l1 and Bcl2.

[Genes]
Gsto2 (117704700): glutathione S-transferase omega-2 [K00799; EC 2.5.1.18]
Gsto1 (117704706): glutathione S-transferase omega-1 [K00799; EC 2.5.1.18]
117706587: glutathione S-transferase Mu 1 [K00799; EC 2.5.1.18]
117706588: glutathione S-transferase Mu 2 [K00799; EC 2.5.1.18]
117706589: glutathione S-transferase Mu 7 isoform X2 [K00799; EC 2.5.1.18]
117706590: glutathione S-transferase Mu 2-like isoform X1 [K00799; EC 2.5.1.18]
117706591: glutathione S-transferase Mu 3 [K00799; EC 2.5.1.18]
117706592: glutathione S-transferase Mu 6 isoform X1 [K00799; EC 2.5.1.18]
Gstm4 (117706595): glutathione S-transferase Mu 4 [K00799; EC 2.5.1.18]
Mgst2 (117707482): microsomal glutathione S-transferase 2 [K00799; EC 2.5.1.18]
Gstm3 (117707765): glutathione S-transferase Mu 3 [K00799; EC 2.5.1.18]
117712654: glutathione S-transferase alpha-4 [K00799; EC 2.5.1.18]
117712712: glutathione S-transferase alpha-2-like [K00799; EC 2.5.1.18]
117712791: glutathione S-transferase alpha-2 [K00799; EC 2.5.1.18]
Mgst1 (117715441): microsomal glutathione S-transferase 1 [K00799; EC 2.5.1.18]
Mgst3 (117716150): microsomal glutathione S-transferase 3 [K00799; EC 2.5.1.18]
117722371: glutathione S-transferase A3 [K00799; EC 2.5.1.18]
117722373: glutathione S-transferase-like isoform X3 [K00799; EC 2.5.1.18]
117722423: glutathione S-transferase-like isoform X1 [K00799; EC 2.5.1.18]
117722532: glutathione S-transferase alpha-3 [K00799; EC 2.5.1.18]
117722661: glutathione S-transferase A6 isoform X1 [K00799; EC 2.5.1.18]
117724528: glutathione S-transferase theta-3 [K00799; EC 2.5.1.18]
117724531: glutathione S-transferase theta-1 isoform X2 [K00799; EC 2.5.1.18]
117724532: glutathione S-transferase theta-4 [K00799; EC 2.5.1.18]
Gstt2b (117724949): glutathione S-transferase theta-2B [K00799; EC 2.5.1.18]
Pik3cb (117693421): phosphatidylinositol 4,5-bisphosphate 3-kinase catalytic subunit beta isoform [K00922; EC 2.7.1.153]
Pik3ca (117706649): phosphatidylinositol 4,5-bisphosphate 3-kinase catalytic subunit alpha isoform [K00922; EC 2.7.1.153]
Pik3cd (117708986): phosphatidylinositol 4,5-bisphosphate 3-kinase catalytic subunit delta isoform isoform X1 [K00922; EC 2.7.1.153]
Apaf1 (117696384): apoptotic protease-activating factor 1 [K02084]
Apaf1 (143436070): apoptotic protease-activating factor [K02084]
Bad (117706557): bcl2-associated agonist of cell death isoform X1 [K02158]
Bax (117722249): apoptosis regulator BAX isoform X1 [K02159]
Bcl2 (117716348): apoptosis regulator Bcl-2 isoform X1 [K02161]
Casp3 (117721984): caspase-3 [K02187; EC 3.4.22.56]
Rev3l (117724320): DNA polymerase zeta catalytic subunit isoform X2 [K02350; EC 2.7.7.7]
Fadd (117710030): FAS-associated death domain protein [K02373]
Pik3r3 (117708961): phosphatidylinositol 3-kinase regulatory subunit gamma isoform X1 [K02649]
Pik3r2 (117721973): phosphatidylinositol 3-kinase regulatory subunit beta isoform X1 [K02649]
Pik3r1 (117723761): phosphatidylinositol 3-kinase regulatory subunit alpha isoform X2 [K02649]
Top2b (117705476): DNA topoisomerase 2-beta [K03164; EC 5.6.2.2]
Top2a (117711589): DNA topoisomerase 2-alpha [K03164; EC 5.6.2.2]
Polh (117722757): DNA polymerase eta [K03509; EC 2.7.7.7]
Mapk3 (117693439): mitogen-activated protein kinase 3 [K04371; EC 2.7.11.24]
Mapk1 (117717711): mitogen-activated protein kinase 1 [K04371; EC 2.7.11.24]
Faslg (117716367): tumor necrosis factor ligand superfamily member 6 isoform X1 [K04389]
Fas (117700780): tumor necrosis factor receptor superfamily member 6 isoform X1 [K04390]
Casp8 (117704983): caspase-8 [K04398; EC 3.4.22.61]
Casp9 (117708916): caspase-9 [K04399; EC 3.4.22.62]
Map3k5 (117701010): mitogen-activated protein kinase kinase kinase 5 [K04426; EC 2.7.11.25]
Map3k5 (143441024): mitogen-activated protein kinase kinase kinase 5 isoform X1 [K04426; EC 2.7.11.25]
Tp53 (117710574): cellular tumor antigen p53 [K04451]
Akt1 (117697536): RAC-alpha serine/threonine-protein kinase isoform X1 [K04456; EC 2.7.11.1]
Akt2 (117706636): RAC-beta serine/threonine-protein kinase isoform X1 [K04456; EC 2.7.11.1]
Akt3 (117721481): RAC-gamma serine/threonine-protein kinase isoform X1 [K04456; EC 2.7.11.1]
Akt1 (143436721): RAC-alpha serine/threonine-protein kinase [K04456; EC 2.7.11.1]
Bcl2l1 (117703673): bcl-2-like protein 1 [K04570]
Xiap (117694154): E3 ubiquitin-protein ligase XIAP [K04725; EC 2.3.2.27]
Bid (117715167): BH3-interacting domain death agonist [K04726]
Atm (117699494): serine-protein kinase ATM [K04728; EC 2.7.11.1]
Atm (143439208): serine-protein kinase ATM isoform X1 [K04728; EC 2.7.11.1]
Erbb2 (117710649): receptor tyrosine-protein kinase erbB-2 [K05083; EC 2.7.10.1]
Abcc2 (117715191): ATP-binding cassette sub-family C member 2 [K05666]
Pdpk1 (117710000): 3-phosphoinositide-dependent protein kinase 1 isoform X2 [K06276; EC 2.7.11.1]
117709131: cyclin-dependent kinase inhibitor 2A-like [K06621]
Cdkn1a (117724897): cyclin-dependent kinase inhibitor 1 [K06625]
Mdm2 (117696339): E3 ubiquitin-protein ligase Mdm2 isoform X1 [K06643; EC 2.3.2.27]
Mdm2 (143436221): E3 ubiquitin-protein ligase Mdm2 isoform X1 [K06643; EC 2.3.2.27]
Birc5 (117711130): baculoviral IAP repeat-containing protein 5 [K08731]
Mlh1 (117693750): DNA mismatch repair protein Mlh1 isoform X1 [K08734]
Msh2 (117717069): DNA mismatch repair protein Msh2 [K08735]
Msh3 (117700391): DNA mismatch repair protein Msh3 [K08736]
Msh3 (143440245): DNA mismatch repair protein MSH3 [K08736]
Msh6 (117717177): DNA mismatch repair protein Msh6 [K08737]
117700217: cytochrome c [K08738]
117701548: cytochrome c [K08738]
117704117: cytochrome c [K08738]
117717119: cytochrome c [K08738]
Cycs (117720836): cytochrome c [K08738]
Pmaip1 (117719540): phorbol-12-myristate-13-acetate-induced protein 1 [K10131]
Bbc3 (117700355): bcl-2-binding component 3 isoform X1 [K10132]
Bbc3 (143440475): Bcl-2-binding component 3 [K10132]
Brca1 (117711765): breast cancer type 1 susceptibility protein isoform X1 [K10605; EC 2.3.2.27]
Xpa (117708494): DNA repair protein complementing XP-A cells [K10847]
Ercc1 (117693836): DNA excision repair protein ERCC-1 [K10849]
Bak1 (117724492): bcl-2 homologous antagonist/killer isoform X1 [K14021]
Slc31a1 (117708842): high affinity copper uptake protein 1 [K14686]
117699887: baculoviral IAP repeat-containing protein 2/3 [K16060]
117699964: baculoviral IAP repeat-containing protein 2/3 [K16060]
143439696: baculoviral IAP repeat-containing protein 3 isoform X1 [K16060]
143439697: baculoviral IAP repeat-containing protein 2 [K16060]
Atp7a (117694471): copper-transporting ATPase 1 isoform X1 [K17686; EC 7.2.2.8]
Atp7b (117721930): copper-transporting ATPase 2 isoform X3 [K17686; EC 7.2.2.8]
117698262: glutathione S-transferase P 1 [K23790; EC 2.5.1.18]
117698288: glutathione S-transferase P 1 isoform X1 [K23790; EC 2.5.1.18]
117722448: glutathione S-transferase P 2-like isoform X1 [K23790; EC 2.5.1.18]

Name of this pathway: Platinum drug resistance - Arvicanthis niloticus (African grass rat)
KEGG pathway anu01524
Class: Human Diseases > Drug resistance: antineoplastic

Platinum-based drugs cisplatin, carboplatin and oxaliplatin are widely used in the therapy of solid malignancies, including testicular, ovarian, head and neck, colorectal, bladder and lung cancers. The mechanism of action of Platinum-based drugs involves covalent binding to purine DNA bases, which primarily leads to cellular apoptosis. Their clinical success is, however, limited due to severe side effects and intrinsic or acquired resistance to the treatment. Platinum resistance could arise from decreased drug influx, increased drug efflux, intracellular detoxification by glutathione, etc., decreased binding (e.g., due to high intracellular pH), increased DNA repair, decreased mismatch repair, defective apoptosis, and altered oncogene expression.
